# Degradation of flavonoids - Flagellimonas sp. CMM7
KEGG pathway flb00946
Organism: Flagellimonas sp. CMM7 (Prokaryotes > Bacteria > Bacteroidota > Flagellimonas)
Projected from a reference pathway through KEGG orthologs, so not all of it need apply to this organism.
Class: Metabolism > Biosynthesis of other secondary metabolites

Reactions:
- Daidzin => Daidzein. Daidzin + H2O <=> Daidzein + beta-D-Glucose (R13051, EC 3.2.1.21). Catalysed by beta-glucosidase: bglX (LV704_11620), LV704_13585, bglX (LV704_14700), LV704_19775.
- Genistin => Genistein. Genistin + H2O <=> Genistein + beta-D-Glucose (R13052, EC 3.2.1.21). Catalysed by beta-glucosidase: bglX, LV704_13585, LV704_19775.
- Isoquercitrin => Quercetin. Isoquercitrin + H2O <=> Quercetin + beta-D-Glucose (R13065, EC 3.2.1.21). Catalysed by beta-glucosidase: bglX, LV704_13585, LV704_19775.
- Naringenin 7-O-beta-D-glucoside => Naringenin. Naringenin 7-O-beta-D-glucoside + H2O <=> Naringenin + beta-D-Glucose (R13081, EC 3.2.1.21). Catalysed by beta-glucosidase: bglX, LV704_13585, LV704_19775.
